Pyridoxine 5'-phosphate biosynthesis in Marinobacter salinexigens

Class: Cofactor biosynthesis. Proteins placed by automatic annotation (unreviewed entries).

Sub-pathway: pyridoxine 5'-phosphate from D-erythrose 4-phosphate
Step 2 of 5: 4-phosphoerythronate dehydrogenase (EC 1.1.1.290). Genes: pdxB (FWJ25_06125, A0A5B0VJR3)
  4-phospho-D-erythronate + NAD(+) = (R)-3-hydroxy-2-oxo-4-phosphooxybutanoate + NADH + H(+) [RHEA:18829]
Step 3 of 5: phosphoserine transaminase (EC 2.6.1.52). Genes: serC (FWJ25_10220, A0A5B0VGR6)
  4-(phosphooxy)-L-threonine + 2-oxoglutarate = (R)-3-hydroxy-2-oxo-4-phosphooxybutanoate + L-glutamate [RHEA:16573]
  O-phospho-L-serine + 2-oxoglutarate = 3-phosphooxypyruvate + L-glutamate [RHEA:14329]
Step 4 of 5: 4-hydroxythreonine-4-phosphate dehydrogenase (EC 1.1.1.262). Genes: pdxA (FWJ25_00435, A0A5B0VNQ5)
  4-(phosphooxy)-L-threonine + NAD(+) = 3-amino-2-oxopropyl phosphate + CO2 + NADH [RHEA:32275]
Step 5 of 5: pyridoxine 5'-phosphate synthase (EC 2.6.99.2). Genes: pdxJ (FWJ25_15300, A0A5B0VCU8)
  3-amino-2-oxopropyl phosphate + 1-deoxy-D-xylulose 5-phosphate = pyridoxine 5'-phosphate + phosphate + 2 H2O + H(+) [RHEA:15265]
